Organism: Mangrovimonas yunxiaonensis. Proteins placed by automatic annotation (unreviewed entries).

Sub-pathway: 3-deoxy-D-manno-octulosonate from D-ribulose 5-phosphate
Step 2 of 3: 3-deoxy-8-phosphooctulonate synthase (EC 2.5.1.55). Genes: IA57_01765 (A0A084TNU8)
  D-arabinose 5-phosphate + phosphoenolpyruvate + H2O = 3-deoxy-alpha-D-manno-2-octulosonate-8-phosphate + phosphate [RHEA:14053]

Pathway: 3-deoxy-D-manno-octulosonate biosynthesis (carbohydrate biosynthesis) in Mangrovimonas yunxiaonensis.
